A KEGG organism pathway
Organism: Pseudodesulfovibrio profundus (Prokaryotes > Bacteria > Thermodesulfobacteriota > Pseudodesulfovibrio)
Genes are placed on KEGG's reference pathway by orthology. The organism may not use every step.

Reactions:
  dTDP-glucose => dTDP-4-oxo-6-deoxy-D-glucose. dTDP-glucose <=> dTDP-4-oxo-6-deoxy-D-glucose + H2O (R06513, EC 4.2.1.46). Catalysed by dTDP-glucose 4,6-dehydratase: rffG (DPRO_0163).

The pathway described above: Biosynthesis of vancomycin group antibiotics - Pseudodesulfovibrio profundus
KEGG pathway pprf01055
Class: Metabolism > Metabolism of terpenoids and polyketides
